MapMan bin: Lipid metabolism > lipid degradation > fatty acid degradation > auxiliary degradation activities > dodecenoyl-CoA isomerase
Species: Pisum sativum
Database: MapMan bin assignment (PLAZA 5.0)
Identifier: 5.7.3.5.1
Parent bin: Lipid metabolism > lipid degradation > fatty acid degradation > auxiliary degradation activities

Genes assigned to this bin (4):
- Psat1g205360
- Psat1g205400
- Psat3g180640
- Psat3g180720
